MapMan bin: Cytoskeleton organisation > nuclear dynamics > nuclear envelope to cytoskeleton bridging
Species: Triticum aestivum
Database: MapMan bin assignment (PLAZA 5.0)
Identifier: 20.4.1
Parent bin: Cytoskeleton organisation > nuclear dynamics
Child terms with annotated genes: Cytoskeleton organisation > nuclear dynamics > nuclear envelope to cytoskeleton bridging > actin cytoskeleton connecting factor (SINE) (6)

Cytoskeleton organisation > nuclear dynamics > nuclear envelope to cytoskeleton bridging > actin cytoskeleton connecting factor (SINE) (6):
- LOC123144018 (protein SINE1)
- LOC123132444 (protein SINE1)
- LOC123119197 (protein SINE1)
- LOC123136520 (protein SINE1)
- LOC123110162 (protein SINE1)
- LOC123102043 (protein SINE1)
